Organism: Actinomadura rayongensis. Proteins placed by automatic annotation (unreviewed entries).

Sub-pathway: pyridoxine 5'-phosphate from D-erythrose 4-phosphate
Step 3 of 5: phosphoserine transaminase (EC 2.6.1.52). Genes: serC (GQ466_11800, A0A6I4WD92)
  O-phospho-L-serine + 2-oxoglutarate = 3-phosphooxypyruvate + L-glutamate [RHEA:14329]
  4-(phosphooxy)-L-threonine + 2-oxoglutarate = (R)-3-hydroxy-2-oxo-4-phosphooxybutanoate + L-glutamate [RHEA:16573]

Pathway: pyridoxine 5'-phosphate biosynthesis (cofactor biosynthesis) in Actinomadura rayongensis.
